Isopentenyl diphosphate biosynthesis via mevalonate pathway in Methanolobus vulcani

Class: Isoprenoid biosynthesis. Proteins placed by automatic annotation (unreviewed entries).

Sub-pathway: isopentenyl diphosphate from (R)-mevalonate
Step 1 of 3: mevalonate kinase (EC 2.7.1.36). Genes: mvk (SAMN04488589_0327, A0A7Z7AZV6), mvk (FKV42_10195, A0A7Z8KNG8)
  (R)-mevalonate + ATP = (R)-5-phosphomevalonate + ADP + H(+) [RHEA:17065]
